One subsystem of EMBL GEMs Pseudonocardia dioxanivorans CB1190, a genome-scale metabolic model of Pseudonocardia dioxanivorans CB1190: 3 reactions and 2 genes.
The model file names no subsystems; reactions are grouped by the subsystem or pathway that their identifiers have in BiGG, VMH, KEGG or MetaCyc, so a group may be only a fragment of its pathway.

- ATP + Deamino-NAD+ + L-Glutamine + H2O -> AMP + L-Glutamate + H+ + NAD+ + Diphosphate in the cytosol. Nicotinate-mononucleotide adenylyltransferase (EC 6.3.5.1), encoded by WP_013675872.1.
- H+ + Nicotinamide + 5-Phospho-alpha-D-ribose 1-diphosphate -> NMN + Diphosphate in the cytosol. NMN synthetase (EC 2.4.2.12), encoded by WP_013674329.1.
- H2O + NMN -> Phosphate + N Ribosylnicotinamide C11H15N2O5 in the cytosol. Nicotinamide ribonucleotide phosphohydrolase (EC 3.1.3.5), no gene assigned.

Genes: WP_013675872.1, WP_013674329.1

Subsystem: NAD Metabolism